Naphthalene degradation - Photorhabdus akhurstii
KEGG pathway pakh00626
Organism: Photorhabdus akhurstii (Prokaryotes > Bacteria > Enterobacteria > Photorhabdus)
The steps and any description are KEGG's general ones. This genome's genes are matched to them by orthology.
Class: Metabolism > Xenobiotics biodegradation and metabolism

## Reactions
- 1-Hydroxymethylnaphthalene => 1-Naphthaldehyde. 1-Hydroxymethylnaphthalene + NAD+ <=> 1-Naphthaldehyde + NADH + H+ (R06917, EC 1.1.1.1). Catalysed by S-(hydroxymethyl)glutathione dehydrogenase / alcohol dehydrogenase: B0X70_02710; acetaldehyde dehydrogenase / alcohol dehydrogenase: B0X70_12625; alcohol dehydrogenase: B0X70_08115.
- (2-Naphthyl)methanol => 2-Naphthaldehyde. (2-Naphthyl)methanol + NAD+ <=> 2-Naphthaldehyde + NADH + H+ (R06927, EC 1.1.1.1). Catalysed by S-(hydroxymethyl)glutathione dehydrogenase / alcohol dehydrogenase: B0X70_02710; acetaldehyde dehydrogenase / alcohol dehydrogenase: B0X70_12625; alcohol dehydrogenase: B0X70_08115.
